Organism: Hephaestia caeni. Proteins placed by automatic annotation (unreviewed entries).

Sub-pathway: L-alanine and anthranilate from L-kynurenine
Step 1 of 1: kynureninase (EC 3.7.1.3). Genes: DFR49_1836 (A0A397P2Z7)
  3-hydroxy-L-kynurenine + H2O = 3-hydroxyanthranilate + L-alanine + H(+) [RHEA:25143]
  L-kynurenine + H2O = anthranilate + L-alanine + H(+) [RHEA:16813]

Pathway: L-kynurenine degradation (amino-acid degradation) in Hephaestia caeni.
